Hopanoid biosynthesis in Bradyrhizobium erythrophlei

Class: Secondary metabolite biosynthesis. Proteins placed by automatic annotation (unreviewed entries).

Other members. Genes: SAMN05444170_0351 (A0A1M7SWK8)
